Organism: Halococcus salifodinae DSM 8989. Proteins placed by automatic annotation (unreviewed entries).

Sub-pathway: (S)-tetrahydrodipicolinate from L-aspartate
Step 1 of 4: aspartate kinase (EC 2.7.2.4). Genes: C450_03552 (M0NB86)
  L-aspartate + ATP = 4-phospho-L-aspartate + ADP [RHEA:23776]
Step 3 of 4: 4-hydroxy-tetrahydrodipicolinate synthase (EC 4.3.3.7). Genes: dapA (C450_07377, M0N762)
  L-aspartate 4-semialdehyde + pyruvate = (2S,4S)-4-hydroxy-2,3,4,5-tetrahydrodipicolinate + H2O + H(+) [RHEA:34171]
Step 4 of 4: 4-hydroxy-tetrahydrodipicolinate reductase (EC 1.17.1.8). Genes: dapB (C450_07372, M0NAM4)
  (S)-2,3,4,5-tetrahydrodipicolinate + NAD(+) + H2O = (2S,4S)-4-hydroxy-2,3,4,5-tetrahydrodipicolinate + NADH + H(+) [RHEA:35323]
  (S)-2,3,4,5-tetrahydrodipicolinate + NADP(+) + H2O = (2S,4S)-4-hydroxy-2,3,4,5-tetrahydrodipicolinate + NADPH + H(+) [RHEA:35331]

Sub-pathway: DL-2,6-diaminopimelate from LL-2,6-diaminopimelate
Step 1 of 1: diaminopimelate epimerase (EC 5.1.1.7). Genes: dapF (C450_07357, M0N700)
  (2S,6S)-2,6-diaminopimelate = meso-2,6-diaminopimelate [RHEA:15393]

Sub-pathway: L-lysine from DL-2,6-diaminopimelate
Step 1 of 1: diaminopimelate decarboxylase (EC 4.1.1.20). Genes: lysA (C450_07362, M0N810)
  meso-2,6-diaminopimelate + H(+) = L-lysine + CO2 [RHEA:15101]

Pathway: L-lysine biosynthesis via DAP pathway (amino-acid biosynthesis) in Halococcus salifodinae DSM 8989.
